One subsystem of AGORA2 Citrobacter amalonaticus YG8, a genome-scale metabolic model of Citrobacter amalonaticus YG8, version 2.01: 10 reactions and 14 genes.

reaction | equation | compartment | EC | gene rule | PMID
galactonate dehydratase | D-Galactonate → 2-Dehydro-3-deoxy-D-galactonate + Water | cytosol | 4.2.1.6 | Citrobacter_amalonaticus_YG8__.RAST.CDS.1665 | -
2-dehydro-3-deoxygalactonokinase | 2-Dehydro-3-deoxy-D-galactonate + ATP → 2-Dehydro-3-deoxy-D-galactonate 6-phosphate + ADP + proton | cytosol | 2.7.1.58 | Citrobacter_amalonaticus_YG8__.RAST.CDS.3420 or Citrobacter_amalonaticus_YG8__.RAST.CDS.1663 | -
2-dehydro-3-deoxy-6-phosphogalactonate aldolase | 2-Dehydro-3-deoxy-D-galactonate 6-phosphate ⇌ Glyceraldehyde 3-phosphate + Pyruvate | cytosol | 4.1.2.21 | Citrobacter_amalonaticus_YG8__.RAST.CDS.1664 or Citrobacter_amalonaticus_YG8__.RAST.CDS.3421 | -
Tagatose-bisphosphate aldolase | D-Tagatose 1,6-biphosphate ⇌ Dihydroxyacetone phosphate + Glyceraldehyde 3-phosphate | cytosol | 4.1.2.40 | Citrobacter_amalonaticus_YG8__.RAST.CDS.1407 or Citrobacter_amalonaticus_YG8__.RAST.CDS.1223 | -
b-galactosidase | Water + Lactose → D-Galactose + D-glucose | cytosol | 3.2.1.23 | Citrobacter_amalonaticus_YG8__.RAST.CDS.3540 or Citrobacter_amalonaticus_YG8__.RAST.CDS.1470 | -
Galactokinase | ATP + D-Galactose → ADP + D-galactopyranose 1-phosphate + proton | cytosol | 2.7.1.6 | Citrobacter_amalonaticus_YG8__.RAST.CDS.3950 | -
Galactose-1-Phosphate Uridylyltransferase | D-galactopyranose 1-phosphate + proton + UTP ⇌ Diphosphate + UDP-D-galactose(2-) | cytosol | 2.7.7.10, 2.7.7.64 | Citrobacter_amalonaticus_YG8__.RAST.CDS.3951 | -
UDPglucose 4-Epimerase | UDPglucose ⇌ UDP-D-galactose(2-) | cytosol | 5.1.3.2 | Citrobacter_amalonaticus_YG8__.RAST.CDS.3952 | -
UDPglucose-Hexose-1-Phosphate Uridylyltransferase | D-galactopyranose 1-phosphate + UDPglucose ⇌ D-Glucose 1-phosphate + UDP-D-galactose(2-) | cytosol | 2.7.7.12 | - | -
UTP-Glucose-1-Phosphate Uridylyltransferase | D-Glucose 1-phosphate + proton + UTP ⇌ Diphosphate + UDPglucose | cytosol | 2.7.7.9 | Citrobacter_amalonaticus_YG8__.RAST.CDS.792 or Citrobacter_amalonaticus_YG8__.RAST.CDS.4405 | -

Subsystem: Galactose metabolism